Organism: Oropetium thomaeum
Source: MapMan bin assignment (PLAZA 5.0)

Endoribonuclease (3):
Ot_Chr3_g17783, Ot_Chr1_gn31275, Ot_Chr2_g05543

Protein-only (3):
Ot_Chr1_g19119 Ot_Chr1_g24924 Ot_Chr3_g10050

RNase P complex (9):
Ot_Chr4_g07478, Ot_Chr6_g08612, Ot_Chr5_g04819, Ot_Chr2_g27341, Ot_Chr6_g24287, Ot_Chr3_g22273, Ot_Chr2_gn32111, Ot_Chr7_g10423, Ot_Chr6_g08983

MapMan bin: RNA processing > ribonuclease activities
Identifier: 16.6
Parent bin: RNA processing
Child terms with annotated genes: RNA processing > ribonuclease activities > endoribonuclease (RNase Z) (3); RNA processing > ribonuclease activities > protein-only ribonuclease (RNase P) (3); RNA processing > ribonuclease activities > RNA-dependent RNase P complex (9)
